gibberellin biosynthesis III (early C-13 hydroxylation)

Organism: Zea mays CML103
Source: MaizeGDB_E2P2_CML103 E2P2 pathway table (computationally predicted pathway/genome database)

Identifier: PWY-5035
Pathway class: Gibberellin biosynthesis
Linked pathways: gibberellin A12 -> gibberellin A12 biosynthesis
Evidence in the reference record: experimental

Summary (from the reference record of this pathway):
General Information: At the time of this review, 136 fully characterized gibberellins (starting with GA1 [PMID 5638147]) have been identified in more than a hundred vascular plant species, seven bacteria and seven fungi [PMID 11986764]. Of these gibberellins only a few have biological activity. Many of the GAs identified early in the history of the discovery of these hormones are the ones which possess the highest biological activity. These include GA1, GA3, GA4, GA5, GA6 and GA7. GA1 is the most active GA for stem elongation in Zea mays and Pisum sativum, while GA4 is the most active GA in Cucurbitaceae and in Arabidopsis thaliana. GA3 (gibberellic acid), on the other hand, has been identified in more than 40 plants and is the major GA in the fungus Gibberella fujikuroi. GA3 is used commercially to promote seed germination, stem elongation and fruit growth. In Lolium, GA5 and GA6 have been shown to enhance flowering, whilst GA1 and GA4 enhanced stem elongation [PMID 12475622]. Gibberellins are diterpenes which, in higher plants, are synthesized in the plastids from glyceraldehyde-3-phosphate and pyruvate via the isopentenyl diphosphate (IPP). They all have either 19 or 20 carbon units grouped into either four or five ring systems (see C20 skeleton and C19 skeleton, respectively). The fifth ring is a lactone ring. GAs containing a tetracyclic ent-gibberellane structure (C20 skeleton) are called C20-GAs, whereas GAs containing a pentacyclic 20-nor-ent-gibberellane structure (C19 skeleton) are called C19-GAs. C20-GAs do not usually have biological activity but can be metabolized to active C19-GAs (note that not all C19-GAs are bioactive). Gibberellins are believed to be synthesized in young tissues of the shoot and also the developing seed. It is uncertain whether young root tissues also produce gibberellins. There is also some evidence that leaves may be the source of some biosynthesis.Active gibberellins show many physiological effects, each depending on the type of gibberellin present as well as the species of plant. Some of the physiological processes stimulated by gibberellins are: i) stimulation of stem elongation by stimulating cell division and elongation, ii) stimulation of bolting/flowering in response to long days, iii) interruption of seed dormancy in plants requiring stratification or light to induce germination, iv) stimulation of enzyme production (α-amylases) in germinating cereal grains for mobilization of seed reserves, v) induction of maleness in dioecious flowers (sex expression), vi) parthenocarpic (seedless) fruit development, and vii) delay of senescence in leaves and citrus fruits. Certain commercial chemicals which are used to stunt growth do so in part because they block the synthesis of gibberellins. Some of these chemicals are phosphon D, amo-1618, cycocel, ancymidol and paclobutrazol (more inhibitors of GA biosynthesis can be found in ). During active growth, the plant will maintain gibberellin homeostasis by metabolizing most gibberellins by rapid hydroxylation to inactive conjugates. Active gibberellin A3 is degraded much slower which helps to explain the symptoms observed in the disease bakanae caused by the rice pathogen Gibberella fujikuroi. This pathogen produces large amounts of GA3 which it secretes. Inactive conjugates might be stored or translocated via the phloem and xylem before their release (activation) at the proper time and in the proper tissue. This Pathway: GA12, the first true gibberellin is synthesized in plastids (see gibberellin A12 biosynthesis). It is then further oxidized in the cytosol to a wide range of gibberellins. Depending on the sequence of hydroxylation at the 3β- and 13-positions, parallel pathways branch from GA12 to the C19-GAs, the number and prevalence of these branch pathways varying from species to species. The presence of the early 13-hydroxylation branch pathway, a pathway originating from GA12 via GA53 and leading to the hydroxylated C19 GA1 has been demonstrated in many species including maize, rice, pea and Arabidopsis thaliana [PMID 10557253, 11117879, 9154988, 7630935]. Enzymes: The reactions of this pathway are catalyzed by 2-oxoglutarate-dependent dioxygenases. The first step of this pathway is performed by a gibberellin 13-hydroxylase which to date has not been identified in any of the plant species studied. This elusive enzyme allows for the conversion of GA12 to GA53. The following enzyme of this pathway, gibberellin 20-oxidase, catalyzes the removal of C-20, thereby forming the C19-skeleton in GA20. This enzyme performs the sequential oxidation of C-20 to the alcohol and aldehyde, followed by the removal of the C atom through formation of the 4, 10-lactone ring. The alcohol intermediate (GA44) must be in its open lactone form (free alcohol) to be catalyzed by the enzyme. It is however extracted from plants in its closed δ-lactone form (GIBBERELLIN-44) which is no longer oxidized by GA20-oxidases. Although it is not certain whether this form occurs naturally in planta or is an artifact of the extraction procedure, it is interesting to note that spinach cell-free extracts contain an enzyme able to catalyze the conversion of the δ-lactone form to its free alcohol form. Additional oxidation reactions leading to the formation of growth-active GAs such as GA1 are performed by gibberellin 3-oxidases which, depending on the species, are varyingly regiospecific.

Reactions in order:
1. gibberellin A12 + a reduced [NADPH-hemoprotein reductase] + dioxygen => gibberellin A53 + an oxidized [NADPH-hemoprotein reductase] + H2O (EC 1.14.14; RXN1F-143)
   no enzyme is linked to this step in the database
2. gibberellin A53 + 2-oxoglutarate + dioxygen => gibberellin44 (open lactone form) + CO2 + succinate (EC 1.14.11; RXN1F-167)
   no enzyme is linked to this step in the database
3. gibberellin44 (open lactone form) + 2-oxoglutarate + dioxygen => H2O + gibberellin A19 + succinate + CO2 (EC 1.14.11.12; RXN1F-168)
   enzyme: gibberellin-44 dioxygenase, encoded by Zm00021ab065360, Zm00021ab117470, Zm00021ab117480, Zm00021ab117500, Zm00021ab146760, Zm00021ab221970, Zm00021ab372230, Zm00021ab439740
4. gibberellin A19 + 2-oxoglutarate + dioxygen => H+ + gibberellin A20 + 2 CO2 + succinate (EC 1.14.11; RXN1F-169)
   no enzyme is linked to this step in the database
5. gibberellin A20 + 2-oxoglutarate + dioxygen => gibberellin A1 + succinate + CO2 (EC 1.14.11.15; RXN1F-170)
   enzyme: gibberellin 3beta-dioxygenase, encoded by Zm00021ab080200, Zm00021ab122910, Zm00021ab287200
6. gibberellin A19 + 2-oxoglutarate + dioxygen => H+ + gibberellin A17 + succinate + CO2 (EC 1.14.11; RXN1F-101)
   no enzyme is linked to this step in the database
   follows step 3
7. H+ + gibberellin44 (open lactone form) + 2-oxoglutarate + dioxygen => gibberellin A38 + succinate + CO2 + H2O (EC 1.14.11; RXN-6524)
   no enzyme is linked to this step in the database
   follows step 2

Genes (11): Zm00021ab065360, Zm00021ab117470, Zm00021ab117480, Zm00021ab117500, Zm00021ab146760, Zm00021ab221970, Zm00021ab372230, Zm00021ab439740, Zm00021ab080200, Zm00021ab122910, Zm00021ab287200
